Methionine Metabolism in Blattabacterium cuenoti BPAA
Subsystem of EMBL GEMs Blattabacterium cuenoti BPAA, a genome-scale metabolic model of Blattabacterium cuenoti BPAA. It holds 12 reactions and 3 genes.
The model file names no subsystems; reactions are grouped by the subsystem or pathway that their identifiers have in BiGG, VMH, KEGG or MetaCyc, so a group may be only a fragment of its pathway.

- S-Adenosyl-L-homocysteine + H2O <-> Adenosine + L-Homocysteine in the cytosol. Adenosylhomocysteinase (EC 3.3.1.1), no gene assigned.
- 5-Methyltetrahydrofolate + L-Homocysteine -> H+ + L-Methionine + 5,6,7,8-Tetrahydrofolate in the cytosol. Methionine synthase (EC 2.1.1.13), encoded by WP_015430109.1.
- ATP + H2O + L-Methionine -> S-Adenosyl-L-methionine + Phosphate + Diphosphate in the cytosol. Methionine adenosyltransferase (EC 2.5.1.6), encoded by WP_015429910.1.
- 5-Methyltetrahydrofolate + L-Homocysteine -> L-Methionine + 5,6,7,8-Tetrahydrofolate in the cytosol. METS (EC 2.1.1.13), encoded by WP_015430109.1.
- Acetyl-CoA + L-Homoserine <-> CoA + O Acetyl L homoserine in the cytosol. Homoserine O trans acetylase (EC 2.3.1.31), no gene assigned.
- Hydrogen sulfide + O Acetyl L homoserine -> Acetate + H+ + L-Homocysteine in the cytosol. O acetylhomoserine  thiol  lyase (EC 2.5.1.49), encoded by WP_015429692.1.
- L-Cysteine + O Acetyl L homoserine -> Acetate + L-Cystathionine + H+ in the cytosol. Metb1 (EC 2.5.1.48), encoded by WP_015429692.1.
- L-Cystathionine + H2O -> 2-Oxobutanoate + L-Cysteine + Ammonium in the cytosol. Cystathionine g lyase (EC 4.4.1.1), encoded by WP_015429692.1.
- L-Cysteine + O-Succinyl-L-homoserine -> L-Cystathionine + H+ + Succinate in the cytosol. O-succinylhomoserine lyase (L-cysteine) (EC 2.5.1.48), encoded by WP_015429692.1.
- L-Homoserine + Succinyl-CoA -> CoA + O-Succinyl-L-homoserine in the cytosol. Homoserine O-succinyltransferase (EC 2.3.1.46), no gene assigned.
- Hydrogen sulfide + O-Succinyl-L-homoserine -> H+ + L-Homocysteine + Succinate in the cytosol. O-succinylhomoserine lyase (H2S) (EC 2.5.1.48), encoded by WP_015429692.1.
- H2O + O-Succinyl-L-homoserine -> 2-Oxobutanoate + H+ + Ammonium + Succinate in the cytosol. O succinylhomoserine lyase  elimination   reversible (EC 4.2.99.9), encoded by WP_015429692.1.

Genes: WP_015429692.1, WP_015429910.1, WP_015430109.1